Central Metabolism in Pseudonocardia acaciae DSM 45401
Subsystem of EMBL GEMs Pseudonocardia acaciae DSM 45401, a genome-scale metabolic model of Pseudonocardia acaciae DSM 45401. It holds 7 reactions and 16 genes.
The model file names no subsystems; reactions are grouped by the subsystem or pathway that their identifiers have in BiGG, VMH, KEGG or MetaCyc, so a group may be only a fragment of its pathway.

1. Gamma-hydroxybutyrate dehydrogenase (NADPH), EC 1.1.1.-, 1.1.1.
   H+ + NADPH + Succinic semialdehyde <-> Gamma-hydroxybutyrate + NADP+  (cytosol)
   Genes: WP_028921774.1

2. 3-oxoacid CoA-transferase (Succinyl-CoA: 4-hydroxybutanoate)
   Gamma-hydroxybutyrate + Succinyl-CoA <-> Succinate + 4-Hydroxybutanoyl-CoA  (cytosol)
   Genes: WP_028927697.1 or WP_037069906.1

3. Fumarate reductase / succinate dehydrogenase (irreversible) (periplasmic, membrane potential dissipating)
   Menaquinone 8 [cytosol] + Succinate [cytosol] + 2 H+ [periplasm] -> Fumarate [cytosol] + 2 H+ [cytosol] + Menaquinol 8 [cytosol]
   Genes: WP_028921517.1 and WP_028921518.1 and WP_051579619.1

4. Isobutyryl-CoA mutase, EC 5.4.99.13
   Butanoyl-CoA <-> Isobutyryl-CoA  (cytosol)
   Genes: WP_028925968.1 and WP_028926696.1

5. Inositol 2-dehydrogenase, EC 1.1.1.18
   Myo-Inositol + NAD+ -> H+ + NADH + 2-Inosose  (cytosol)
   Genes: WP_028927483.1 or WP_028927485.1 or WP_084210975.1

6. 3-oxoacid CoA-transferase (Succinyl-CoA: acetoacetate), EC 2.8.3.5
   Acetoacetate + Succinyl-CoA -> Acetoacetyl-CoA + Succinate  (cytosol)
   Genes: WP_028927697.1 or WP_037069906.1 or WP_084210635.1 or (WP_028927929.1 and WP_084210635.1) or (WP_037065524.1 and WP_037070369.1)

7. Vinylacetyl-CoA Delta-isomerase, EC 5.3.3.3
   Vinylacetyl-CoA <-> Crotonoyl-CoA  (cytosol)
   Genes: WP_028923115.1

Genes: WP_028921517.1, WP_028921518.1, WP_051579619.1, WP_028921774.1, WP_028925968.1, WP_028926696.1, WP_028927483.1, WP_028927485.1, WP_084210975.1, WP_028927697.1, WP_037069906.1, WP_084210635.1, WP_028927929.1, WP_037065524.1, WP_037070369.1, WP_028923115.1